# Fatty acid biosynthesis - Nocardioides faecalis
KEGG pathway nfc00061
Organism: Nocardioides faecalis (Prokaryotes > Bacteria > Actinomycetota > Nocardioides)
Projected from a reference pathway through KEGG orthologs, so not all of it need apply to this organism.
Class: Metabolism > Lipid metabolism

Fatty acid biosynthesis, initiation (module M00082, complete in this genome):
(1) Acetyl-CoA <=> Malonyl-CoA. ATP + Acetyl-CoA + HCO3- <=> ADP + Orthophosphate + Malonyl-CoA (R00742, EC 6.4.1.2). Catalysed by acetyl-CoA/propionyl-CoA/long-chain acyl-CoA carboxylase, biotin carboxylase, biotin carboxyl carrier protein: KG111_03925, KG111_17380; acetyl-CoA/propionyl-CoA carboxylase carboxyl transferase subunit: KG111_06170.
(2) Malonyl-CoA => Malonyl-[acyl-carrier protein]. Malonyl-CoA + Acyl-carrier protein <=> CoA + Malonyl-[acyl-carrier protein] (R01626, EC 2.3.1.39). Catalysed by [acyl-carrier-protein] S-malonyltransferase: KG111_06190.
(3) From the substrate of step 1: Acetyl-CoA => Acetyl-[acyl-carrier protein]. Reaction R01624. No gene is listed for this step.
(4) Acetyl-[acyl-carrier protein] + Malonyl-[acyl-carrier protein] => Acetoacetyl-[acp]. Acetyl-[acyl-carrier protein] + Malonyl-[acyl-carrier protein] <=> Acetoacetyl-[acp] + CO2 + Acyl-carrier protein (R04355, EC 2.3.1.179). Catalysed by 3-oxoacyl-[acyl-carrier-protein] synthase II: KG111_06175.
Alternative to steps 3-4: Acetyl-CoA + Malonyl-[acyl-carrier protein] => Acetoacetyl-[acp]. Acetyl-CoA + Malonyl-[acyl-carrier protein] <=> Acetoacetyl-[acp] + CoA + CO2 (R10707, EC 2.3.1.180). Catalysed by 3-oxoacyl-[acyl-carrier-protein] synthase III: KG111_02525, KG111_06185.

Further reactions:
Acetoacetyl-[acp] <=> (3R)-3-Hydroxybutanoyl-[acyl-carrier protein]. (3R)-3-Hydroxybutanoyl-[acyl-carrier protein] + NADP+ <=> Acetoacetyl-[acp] + NADPH + H+ (R04533, EC 1.1.1.100). Catalysed by 3-oxoacyl-[acyl-carrier protein] reductase: KG111_08360, KG111_08920, fabG (KG111_08950), KG111_10260, fabG (KG111_13345).
Butyryl-[acp] + Malonyl-[acyl-carrier protein] => 3-Oxohexanoyl-[acp]. Butyryl-[acp] + Malonyl-[acyl-carrier protein] <=> 3-Oxohexanoyl-[acp] + CO2 + Acyl-carrier protein (R04952, EC 2.3.1.179). Catalysed by 3-oxoacyl-[acyl-carrier-protein] synthase II: KG111_06175.
3-Oxohexanoyl-[acp] <=> (3R)-3-Hydroxyhexanoyl-[acyl-carrier protein]. (3R)-3-Hydroxyhexanoyl-[acyl-carrier protein] + NADP+ <=> 3-Oxohexanoyl-[acp] + NADPH + H+ (R04953, EC 1.1.1.100). Catalysed by 3-oxoacyl-[acyl-carrier protein] reductase: KG111_08360, KG111_08920, fabG, KG111_10260.
Hexanoyl-[acp] + Malonyl-[acyl-carrier protein] => 3-Oxooctanoyl-[acp]. Hexanoyl-[acp] + Malonyl-[acyl-carrier protein] <=> 3-Oxooctanoyl-[acp] + CO2 + Acyl-carrier protein (R04957, EC 2.3.1.179). Catalysed by 3-oxoacyl-[acyl-carrier-protein] synthase II: KG111_06175.
3-Oxooctanoyl-[acp] <=> (3R)-3-Hydroxyoctanoyl-[acyl-carrier protein]. (3R)-3-Hydroxyoctanoyl-[acyl-carrier protein] + NADP+ <=> 3-Oxooctanoyl-[acp] + NADPH + H+ (R04536, EC 1.1.1.100). Catalysed by 3-oxoacyl-[acyl-carrier protein] reductase: KG111_08360, KG111_08920, fabG, KG111_10260.
Octanoyl-[acp] + Malonyl-[acyl-carrier protein] => 3-Oxodecanoyl-[acp]. Octanoyl-[acp] + Malonyl-[acyl-carrier protein] <=> 3-Oxodecanoyl-[acp] + CO2 + Acyl-carrier protein (R04960, EC 2.3.1.179). Catalysed by 3-oxoacyl-[acyl-carrier-protein] synthase II: KG111_06175.
3-Oxodecanoyl-[acp] <=> (3R)-3-Hydroxydecanoyl-[acyl-carrier protein]. (3R)-3-Hydroxydecanoyl-[acyl-carrier protein] + NADP+ <=> 3-Oxodecanoyl-[acp] + NADPH (R04534, EC 1.1.1.100). Catalysed by 3-oxoacyl-[acyl-carrier protein] reductase: KG111_08360, KG111_08920, fabG, KG111_10260.
Decanoyl-[acp] + Malonyl-[acyl-carrier protein] => 3-Oxododecanoyl-[acp]. Decanoyl-[acp] + Malonyl-[acyl-carrier protein] <=> 3-Oxododecanoyl-[acp] + CO2 + Acyl-carrier protein (R04963, EC 2.3.1.179). Catalysed by 3-oxoacyl-[acyl-carrier-protein] synthase II: KG111_06175.
3-Oxododecanoyl-[acp] <=> (3R)-3-Hydroxydodecanoyl-[acyl-carrier protein]. (3R)-3-Hydroxydodecanoyl-[acyl-carrier protein] + NADP+ <=> 3-Oxododecanoyl-[acp] + NADPH + H+ (R04964, EC 1.1.1.100). Catalysed by 3-oxoacyl-[acyl-carrier protein] reductase: KG111_08360, KG111_08920, fabG, KG111_10260.
Dodecanoyl-[acyl-carrier protein] + Malonyl-[acyl-carrier protein] => 3-Oxotetradecanoyl-[acp]. Dodecanoyl-[acyl-carrier protein] + Malonyl-[acyl-carrier protein] <=> 3-Oxotetradecanoyl-[acp] + CO2 + Acyl-carrier protein (R04726, EC 2.3.1.179). Catalysed by 3-oxoacyl-[acyl-carrier-protein] synthase II: KG111_06175.
3-Oxotetradecanoyl-[acp] <=> (3R)-3-Hydroxytetradecanoyl-[acyl-carrier protein]. (3R)-3-Hydroxytetradecanoyl-[acyl-carrier protein] + NADP+ <=> 3-Oxotetradecanoyl-[acp] + NADPH + H+ (R04566, EC 1.1.1.100). Catalysed by 3-oxoacyl-[acyl-carrier protein] reductase: KG111_08360, KG111_08920, fabG, KG111_10260.
Tetradecanoyl-[acp] + Malonyl-[acyl-carrier protein] => 3-Oxohexadecanoyl-[acp]. Tetradecanoyl-[acp] + Malonyl-[acyl-carrier protein] <=> 3-Oxohexadecanoyl-[acp] + CO2 + Acyl-carrier protein (R04968, EC 2.3.1.179). Catalysed by 3-oxoacyl-[acyl-carrier-protein] synthase II: KG111_06175.
3-Oxohexadecanoyl-[acp] <=> (3R)-3-Hydroxypalmitoyl-[acyl-carrier protein]. (3R)-3-Hydroxypalmitoyl-[acyl-carrier protein] + NADP+ <=> 3-Oxohexadecanoyl-[acp] + NADPH + H+ (R04543, EC 1.1.1.100). Catalysed by 3-oxoacyl-[acyl-carrier protein] reductase: KG111_08360, KG111_08920, fabG, KG111_10260.
Hexadecanoic acid => Palmitoyl-CoA. ATP + Hexadecanoic acid + CoA <=> AMP + Palmitoyl-CoA + Diphosphate (R01280, EC 6.2.1.3). Catalysed by long-chain-fatty-acid---CoA ligase: KG111_05840, KG111_06935, KG111_08535, KG111_11050, KG111_16125, KG111_16185, KG111_01160, KG111_01185.
Acyl-[acyl-carrier protein] + Malonyl-[acyl-carrier protein] => 3-Oxoacyl-[acyl-carrier protein]. Acyl-[acyl-carrier protein] + Malonyl-[acyl-carrier protein] <=> 3-Oxoacyl-[acyl-carrier protein] + CO2 + Acyl-carrier protein (R02768, EC 2.3.1.179). Catalysed by 3-oxoacyl-[acyl-carrier-protein] synthase II: KG111_06175.
3-Oxoacyl-[acyl-carrier protein] <=> (3R)-3-Hydroxyacyl-[acyl-carrier protein]. (3R)-3-Hydroxyacyl-[acyl-carrier protein] + NADP+ <=> 3-Oxoacyl-[acyl-carrier protein] + NADPH + H+ (R02767, EC 1.1.1.100). Catalysed by 3-oxoacyl-[acyl-carrier protein] reductase: KG111_08360, KG111_08920, fabG, KG111_10260.
Hexadecanoyl-[acp] + Malonyl-[acyl-carrier protein] => 3-Oxostearoyl-[acp]. Hexadecanoyl-[acp] + Malonyl-[acyl-carrier protein] <=> 3-Oxostearoyl-[acp] + Acyl-carrier protein + CO2 (R07762, EC 2.3.1.179). Catalysed by 3-oxoacyl-[acyl-carrier-protein] synthase II: KG111_06175.
3-Oxostearoyl-[acp] <=> (3R)-3-Hydroxyoctadecanoyl-[acyl-carrier protein]. 3-Oxostearoyl-[acp] + NADPH + H+ <=> (3R)-3-Hydroxyoctadecanoyl-[acyl-carrier protein] + NADP+ (R07763, EC 1.1.1.100). Catalysed by 3-oxoacyl-[acyl-carrier protein] reductase: KG111_08360, KG111_08920, fabG, KG111_10260.
Long-chain fatty acid => Long-chain acyl-CoA. ATP + Long-chain fatty acid + CoA <=> AMP + Diphosphate + Long-chain acyl-CoA (R00390, EC 6.2.1.3). Catalysed by long-chain-fatty-acid---CoA ligase: KG111_05840, KG111_06935, KG111_08535, KG111_11050, KG111_16125, KG111_16185, KG111_01160, KG111_01185.

Compounds on the reference map, across all species:
Acetyl-CoA; Malonyl-CoA; Palmitoyl-CoA; Acyl-[acyl-carrier protein]; Acyl-carrier protein; Hexadecanoic acid; Malonate; Long-chain fatty acid; 3-Oxoacyl-[acyl-carrier protein]; trans-2,3-Dehydroacyl-[acyl-carrier protein]; (9Z)-Octadecenoic acid; Oleoyl-[acyl-carrier protein]; Malonyl-[acyl-carrier protein]; (3R)-3-Hydroxyacyl-[acyl-carrier protein]; Octadecanoic acid; Decanoic acid; Dodecanoic acid; Long-chain acyl-CoA; Acetyl-[acyl-carrier protein]; Octadecanoyl-[acyl-carrier protein]; cis-Dec-3-enoyl-[acp]; But-2-enoyl-[acyl-carrier protein]; (3R)-3-Hydroxybutanoyl-[acyl-carrier protein]; (3R)-3-Hydroxydecanoyl-[acyl-carrier protein]; (3R)-3-Hydroxyoctanoyl-[acyl-carrier protein]; (3R)-3-Hydroxypalmitoyl-[acyl-carrier protein]; (3R)-3-Hydroxytetradecanoyl-[acyl-carrier protein]; Dodecanoyl-[acyl-carrier protein]; Acetoacetyl-[acp]; Butyryl-[acp]; 3-Oxohexanoyl-[acp]; (3R)-3-Hydroxyhexanoyl-[acyl-carrier protein]; trans-Hex-2-enoyl-[acp]; Hexanoyl-[acp]; 3-Oxooctanoyl-[acp]; trans-Oct-2-enoyl-[acp]; Octanoyl-[acp]; 3-Oxodecanoyl-[acp]; trans-Dec-2-enoyl-[acp]; Decanoyl-[acp]; 3-Oxododecanoyl-[acp]; (3R)-3-Hydroxydodecanoyl-[acyl-carrier protein]; trans-Dodec-2-enoyl-[acp]; 3-Oxotetradecanoyl-[acp]; trans-Tetradec-2-enoyl-[acp]; Tetradecanoyl-[acp]; 3-Oxohexadecanoyl-[acp]; trans-Hexadec-2-enoyl-[acp]; Hexadecanoyl-[acp]; Octanoic acid; Tetradecanoic acid; (9Z)-Hexadecenoic acid; 3-Oxostearoyl-[acp]; (3R)-3-Hydroxyoctadecanoyl-[acyl-carrier protein]; (2E)-Octadecenoyl-[acp]; Hexadecenoyl-[acyl-carrier protein]; Long-chain acyl-[acyl-carrier protein]; n-7 Unsaturated acyl-[acyl-carrier protein]

Modules complete in this genome:
beta-Oxidation, acyl-CoA synthesis (M00086)
Fatty acid biosynthesis, initiation (M00082)

Related pathways:
Citrate cycle (TCA cycle); Fatty acid degradation; Mycolic acid biosynthesis; beta-Alanine metabolism; Glycerolipid metabolism; Glycerophospholipid metabolism; Pyruvate metabolism; Lipoic acid metabolism
